sterculate biosynthesis in Enterocloster clostridioformis
Subsystem of YL32 (AGStecher/OMM12-Resource), a genome-scale metabolic model of Enterocloster clostridioformis. It holds 5 reactions and 1 gene.

1. S-Adenosyl-L-methionine:unsaturated-phospholipid methyltransferase (cyclizing) (rxn06373_c0), EC 2.1.1.79
   S-Adenosyl-L-methionine + Phospholipid olefinic fatty acid → H+ + S-Adenosyl-homocysteine + Phospholipid cyclopropane fatty acid  (cytosol)
   Genes: QQR00014_1

2. cyclopropane fatty acid synthase (Phosphatidylethanolamine, n-C16:0) (rxn08206_c0), EC 2.1.1.79
   2 S-Adenosyl-L-methionine + phosphatidylethanolamine dihexadec-9enoyl → 3 H+ + 2 S-Adenosyl-homocysteine + cyclopropane phosphatidylethanolamine dihexadec-9,10-cyclo-anoyl  (cytosol)
   Genes: QQR00014_1

3. cyclopropane fatty acid synthase (Phosphatidylglycerol, n-C16:0) (rxn08207_c0), EC 2.1.1.79
   2 S-Adenosyl-L-methionine + Phosphatidylglycerol dihexadec-9-enoyl → 2 H+ + 2 S-Adenosyl-homocysteine + cyclopropane phosphatidylglycerol dihexadec-9,10-cyclo-anoyl  (cytosol)
   Genes: QQR00014_1

4. cyclopropane fatty acid synthase (Phosphatidylethanolamine, n-C18:0) (rxn08208_c0), EC 2.1.1.79
   2 S-Adenosyl-L-methionine + phosphatidylethanolamine dioctadec-11-enoyl → 3 H+ + 2 S-Adenosyl-homocysteine + cyclopropane phosphatidylethanolamine dioctadec-11,12-cyclo-anoyl  (cytosol)
   Genes: QQR00014_1

5. cyclopropane fatty acid synthase (Phosphatidylglycerol, n-C18:0) (rxn08209_c0), EC 2.1.1.79
   2 S-Adenosyl-L-methionine + Phosphatidylglycerol dioctadec-11-enoyl → 2 H+ + 2 S-Adenosyl-homocysteine + cyclopropane phosphatidylglycerol dioctadec-11,12-cyclo-anoyl  (cytosol)
   Genes: QQR00014_1